Pathway: Thiamine metabolism - Candidatus Pelagibacter sp. IMCC9063
KEGG pathway pel00730
Organism: Candidatus Pelagibacter sp. IMCC9063 (Prokaryotes > Bacteria > Alphaproteobacteria > Pelagibacter)
The steps and any description are KEGG's general ones. This genome's genes are matched to them by orthology.
Class: Metabolism > Metabolism of cofactors and vitamins

[Thiamine salvage pathway, HMP/HET => TMP (module M00899, partly present)]
1. 5-(2-Hydroxyethyl)-4-methylthiazole => 4-Methyl-5-(2-phosphooxyethyl)thiazole. Reaction R04448. No gene is listed for this step.
2. New starting compound: 4-Amino-5-hydroxymethyl-2-methylpyrimidine => 4-Amino-2-methyl-5-(phosphooxymethyl)pyrimidine. ATP + 4-Amino-5-hydroxymethyl-2-methylpyrimidine <=> ADP + 4-Amino-2-methyl-5-(phosphooxymethyl)pyrimidine (R03471, EC 2.7.1.49). Catalysed by hydroxymethylpyrimidine/phosphomethylpyrimidine kinase: SAR11G3_01412.
3. 4-Amino-2-methyl-5-(phosphooxymethyl)pyrimidine => 4-Amino-5-hydroxymethyl-2-methylpyrimidine diphosphate. ATP + 4-Amino-2-methyl-5-(phosphooxymethyl)pyrimidine <=> ADP + 4-Amino-5-hydroxymethyl-2-methylpyrimidine diphosphate (R04509, EC 2.7.4.7). Catalysed by hydroxymethylpyrimidine/phosphomethylpyrimidine kinase: SAR11G3_01412.
4. 4-Amino-5-hydroxymethyl-2-methylpyrimidine diphosphate + 4-Methyl-5-(2-phosphooxyethyl)thiazole => Thiamin monophosphate. 4-Amino-5-hydroxymethyl-2-methylpyrimidine diphosphate + 4-Methyl-5-(2-phosphooxyethyl)thiazole <=> Diphosphate + Thiamin monophosphate (R03223, EC 2.5.1.3). Catalysed by thiamine-phosphate pyrophosphorylase: SAR11G3_00425, SAR11G3_01434.

[Further reactions]
1-Deoxy-D-xylulose 5-phosphate + Iminoglycine + Thiocarboxy-[sulfur-carrier protein] => 2-[(2R,5Z)-2-Carboxy-4-methylthiazol-5(2H)-ylidene]ethyl phosphate. 1-Deoxy-D-xylulose 5-phosphate + Iminoglycine + Thiocarboxy-[sulfur-carrier protein] <=> 2-[(2R,5Z)-2-Carboxy-4-methylthiazol-5(2H)-ylidene]ethyl phosphate + Sulfur-carrier protein + 2 H2O (R10247, EC 2.8.1.10). Catalysed by thiazole synthase: SAR11G3_00958.
4-Amino-5-hydroxymethyl-2-methylpyrimidine diphosphate + 2-(2-Carboxy-4-methylthiazol-5-yl)ethyl phosphate => Thiamin monophosphate. 4-Amino-5-hydroxymethyl-2-methylpyrimidine diphosphate + 2-(2-Carboxy-4-methylthiazol-5-yl)ethyl phosphate <=> Thiamin monophosphate + Diphosphate + CO2 (R10712, EC 2.5.1.3). Catalysed by thiamine-phosphate pyrophosphorylase: SAR11G3_00425, SAR11G3_01434.
Thiamin diphosphate => Thiamin triphosphate. Thiamin diphosphate + ADP <=> Thiamin triphosphate + AMP (R11319, EC 2.7.4.3). Catalysed by adenylate kinase: SAR11G3_01204.
Thiamine => 4-Amino-5-hydroxymethyl-2-methylpyrimidine + 5-(2-Hydroxyethyl)-4-methylthiazole. Thiamine + H2O <=> 4-Amino-5-hydroxymethyl-2-methylpyrimidine + 5-(2-Hydroxyethyl)-4-methylthiazole + H+ (R02133, EC 3.5.99.2). Catalysed by thiaminase (transcriptional activator TenA): SAR11G3_00431.
4-Amino-5-aminomethyl-2-methylpyrimidine => 4-Amino-5-hydroxymethyl-2-methylpyrimidine. 4-Amino-5-aminomethyl-2-methylpyrimidine + H2O <=> 4-Amino-5-hydroxymethyl-2-methylpyrimidine + Ammonia (R09993, EC 3.5.99.2). Catalysed by thiaminase (transcriptional activator TenA): SAR11G3_00431.
D-Glyceraldehyde 3-phosphate + Pyruvate => 1-Deoxy-D-xylulose 5-phosphate. Pyruvate + D-Glyceraldehyde 3-phosphate <=> 1-Deoxy-D-xylulose 5-phosphate + CO2 (R05636, EC 2.2.1.7). Catalysed by 1-deoxy-D-xylulose-5-phosphate synthase: SAR11G3_01402.
